Selenocompound metabolism - Pleuronectes platessa (European plaice)
KEGG pathway pplt00450
Organism: Pleuronectes platessa (European plaice) (Eukaryotes > Animals > Fishes > other Teleostei)
Projected from a reference pathway through KEGG orthologs, so not all of it need apply to this organism.
Class: Metabolism > Metabolism of other amino acids

Reactions
  L-Selenocysteine => L-Alanine + Hydrogen selenide. L-Selenocysteine + Reduced acceptor <=> Hydrogen selenide + L-Alanine + Acceptor (R03599, EC 4.4.1.16). Catalysed by selenocysteine lyase: scly (128448503).
  Hydrogen selenide => Selenophosphoric acid. ATP + Hydrogen selenide + H2O <=> AMP + Selenophosphoric acid + Orthophosphate (R03595, EC 2.7.9.3). Catalysed by selenide, water dikinase: sephs3 (128442948), sephs1 (128444208).
  O-Phosphoseryl-tRNA(Sec) + Selenophosphoric acid => L-Selenocysteinyl-tRNA(Sec). O-Phosphoseryl-tRNA(Sec) + Selenophosphoric acid + H2O <=> L-Selenocysteinyl-tRNA(Sec) + 2 Orthophosphate (R08224, EC 2.9.1.2). Catalysed by O-phospho-L-seryl-tRNASec:L-selenocysteinyl-tRNA synthase: sepsecs (128430533).
  Selenate => Adenylyl selenate. ATP + Selenate <=> Diphosphate + Adenylyl selenate (R04929, EC 2.7.7.4). Catalysed by 3'-phosphoadenosine 5'-phosphosulfate synthase: papss1 (128436785), 128453621.
  Se-Methyl-L-selenocysteine => Methaneselenol. Se-Methyl-L-selenocysteine + H2O <=> Pyruvate + Ammonia + Methaneselenol (R09366, EC 4.4.1.1, 4.4.1.13). Catalysed by kynurenine---oxoglutarate transaminase / cysteine-S-conjugate beta-lyase / glutamine---phenylpyruvate transaminase: kyat1 (128424534), 128447792; cystathionine gamma-lyase: cth (128448434).
  Se-Methyl-L-selenocysteine => Methylselenopyruvate. Se-Methyl-L-selenocysteine + 4-Methylthio-2-oxobutanoic acid <=> Methylselenopyruvate + L-Methionine (R09373, EC 2.6.1.-). Catalysed by kynurenine---oxoglutarate transaminase / cysteine-S-conjugate beta-lyase / glutamine---phenylpyruvate transaminase: kyat1, 128447792.
  L-Selenocystathionine => Selenohomocysteine. L-Selenocystathionine + H2O <=> Selenohomocysteine + Ammonia + Pyruvate (R04941, EC 4.4.1.13). Catalysed by kynurenine---oxoglutarate transaminase / cysteine-S-conjugate beta-lyase / glutamine---phenylpyruvate transaminase: kyat1, 128447792.
  Selenohomocysteine => L-Selenomethionine. Selenohomocysteine + 5-Methyltetrahydropteroyltri-L-glutamate <=> L-Selenomethionine + Tetrahydropteroyltri-L-glutamate (R09365, EC 2.1.1.13). Catalysed by 5-methyltetrahydrofolate--homocysteine methyltransferase: mtr (128426739).
  L-Selenomethionine => Methaneselenol. L-Selenomethionine + H2O <=> Methaneselenol + Ammonia + 2-Oxobutanoate (R04770, EC 4.4.1.1). Catalysed by cystathionine gamma-lyase: cth.
  L-Selenomethionine => Selenomethionyl-tRNA(Met). ATP + L-Selenomethionine + tRNA(Met) <=> AMP + Diphosphate + Selenomethionyl-tRNA(Met) (R04773, EC 6.1.1.10). Catalysed by methionyl-tRNA synthetase: mars2 (128446018), mars1 (128454235).
  Selenite => Hydrogen selenide. Hydrogen selenide + 3 NADP+ + 3 H2O <=> Selenite + 3 NADPH + 5 H+ (R03596, EC 1.8.1.9). Catalysed by thioredoxin reductase (NADPH): txnrd2.2 (128438905), txnrd3 (128454178).
  L-Seryl-tRNA(Sec) => O-Phosphoseryl-tRNA(Sec). L-Seryl-tRNA(Sec) + ATP <=> O-Phosphoseryl-tRNA(Sec) + ADP (R08223, EC 2.7.1.164). Catalysed by O-phosphoseryl-tRNA(Sec) kinase: pstk (128427190).
  Methylselenic acid => Methaneselenol. 2 NADPH + 2 H+ + Methylselenic acid <=> 2 NADP+ + 2 H2O + Methaneselenol (R09372, EC 1.8.1.9). Catalysed by thioredoxin reductase (NADPH): txnrd2.2, txnrd3.
